Regulation of seed germination and coleoptile growth under submergence and normal gravity environment

Organism: Juglans regia
Source: Plant Reactome R-JRE-9826782; GO: gravitropism (GO:0009630)

Inferred computationally, by protein orthology, from the curated rice pathway; names of forms and residue numbers follow that pathway's proteins.

Part of: Gravitropism under normal or artificial gravity environments

Steps (the source gives no order; links and order are inferred where one step's product is used by another):

1. Expression of OSTCP18
Outputs: Homologues of OSTCP18
Takes place in: nucleoplasm
Where:
  Homologues of OSTCP18 = any of LOC108996639, LOC108994161
Next: step 2

2. Expression of OSERF32
Outputs: Homologues of OSERF32
Takes place in: nucleoplasm
Positive regulators: Homologues of OSTCP18
Where:
  Homologues of OSERF32 = any of LOC108987558, LOC109014968
Next: step 12

3. Expression of EREBP129
Outputs: Homologues of EREBP129
Takes place in: nucleoplasm
Where:
  Homologues of EREBP129 = any of EREBP129 (LOC108993288), EREBP129 (LOC109021576)
Next: step 7

4. Expression of OSH1
Outputs: Homologues of OSH1
Takes place in: nucleoplasm
Where:
  Homologues of OSH1 = any of LOC109008843, LOC108979965
Next: step 12

5. Expression of OSH15
Outputs: Homologues of OSH15
Takes place in: nucleoplasm
Where:
  Homologues of OSH15 = any of OSH15 (LOC109008843), OSH15 (LOC108979965)
Next: step 7

6. Expression of PCF8
Outputs: Homologues of PCF8
Takes place in: nucleoplasm
Where:
  Homologues of PCF8 = any of PCF8 (LOC109011061), PCF8 (LOC108990257)
Next: step 7

7. Expression of OSH71
Outputs: OSH71 (Jr11_04240)
Takes place in: nucleoplasm
Positive regulators: Homologues of EREBP129 | Homologues of PCF8 | Homologues of OSH15 | OSH71 (Jr11_04240)

8. Expression of OSNAC1
Outputs: Homologues of OsNAC2
Takes place in: nucleoplasm
Where:
  Homologues of OsNAC2 = any of Jr10_01970, LOC109020336
Next: step 12

9. Expression of OSWRKY1
Outputs: Jr01_18750
Takes place in: nucleoplasm
Next: step 12

10. Expression of OSWRKY71
Outputs: Homologues of Os06g0649000
Takes place in: nucleoplasm
Where:
  Homologues of Os06g0649000 = any of LOC109005228, LOC109001021, Jr08_00880, LOC109010993, Jr08_00890, LOC108979107
Next: step 12

11. Expression of OSWRKY74
Outputs: Homologues of OSWRKY74
Takes place in: nucleoplasm
Where:
  Homologues of OSWRKY74 = any of LOC108987150, LOC108984580, LOC109014166, LOC109010131
Next: step 12

12. Expression of OSBBX6
Outputs: Homologues of OsBBX6
Takes place in: nucleoplasm
Positive regulators: Homologues of DREB1G | Homologues of OSERF32 | Homologues of OSH1 | Homologues of OsNAC2 | Jr01_18750 | Homologues of Os06g0649000 | Homologues of OSWRKY74
Where:
  Homologues of OsBBX6 = any of LOC108984911, LOC108986927, LOC108991312, Jr16_17280, Jr16_17290
  Homologues of DREB1G = any of DREB1G (LOC108998585), DREB1G (LOC109015585), DREB1G (LOC109011566)

13. Expression of OsJMJ-C4
Outputs: Homologues of OsJMJ-C4
Takes place in: nucleoplasm
Where:
  Homologues of OsJMJ-C4 = any of Jr15_11450, Jr15_11460, Jr15_11440

14. Expression of DCA1
Outputs: LOC108989711
Takes place in: nucleoplasm

15. Expression of Os02g0646200
Outputs: Homologues of OsBBX6
Takes place in: nucleoplasm

16. Expression of Os02g0713700
Outputs: Homologues of Os02g0713700
Takes place in: nucleoplasm
Where:
  Homologues of Os02g0713700 = any of LOC109006677, LOC108997346, LOC109007714, LOC109005366

17. Expression of Os05g0589400
Outputs: Homologues of Os05g0589400
Takes place in: nucleoplasm
Where:
  Homologues of Os05g0589400 = any of Jr10_19500, Jr10_19510, LOC109009824, LOC109009674

18. Expression of OSERF20
Outputs: Homologues of OSERF20
Takes place in: nucleoplasm
Where:
  Homologues of OSERF20 = any of LOC108998614, LOC109011571, LOC108990846, LOC108991055

19. Expression of OSCOL16
Outputs: Homologues of OSCOL16
Takes place in: nucleoplasm
Where:
  Homologues of OSCOL16 = any of LOC108998057, LOC109013626, LOC108994549

20. Expression of OSMYB48
Outputs: Jr05_08900
Takes place in: nucleoplasm

21. Expression of OSMYB61
Outputs: Homologues of OsMYB61
Takes place in: nucleoplasm
Where:
  Homologues of OsMYB61 = any of LOC109000496, LOC109007769

22. Expression of HSFB4A
Outputs: Homologues of HSFB4A
Takes place in: nucleoplasm
Where:
  Homologues of HSFB4A = any of HSFB4A (LOC108990343), HSFB4A (LOC108992254)

23. Expression of HOX12
Outputs: HOX12/ OsGT1 (LOC108994163)
Takes place in: nucleoplasm

24. Expression of OSMYB55
Outputs: Homologues of OSMYB55/OsPL
Takes place in: nucleoplasm
Where:
  Homologues of OSMYB55/OsPL = any of LOC109001629, LOC109008846

25. Expression of OsbHLH96
Outputs: Homologues of OsbHLH96
Takes place in: nucleoplasm
Where:
  Homologues of OsbHLH96 = any of LOC109020625, LOC109004509, LOC109009957, LOC109006819, LOC109001205

26. Expression of OsYABBY6
Outputs: Homologues of OsYABBY6
Takes place in: nucleoplasm
Where:
  Homologues of OsYABBY6 = any of OsYABBY6 (Jr14_15450), OsYABBY6 (Jr05_11580), OsYABBY6 (LOC109014004), OsYABBY6 (Jr05_11570), OsYABBY6 (Jr14_15410)

Participating genes (69): Jr01_18750, Jr05_08900, Jr05_11570, Jr05_11580, Jr08_00880, Jr08_00890, Jr10_01970, Jr10_19500, Jr10_19510, Jr11_04240, Jr14_15410, Jr14_15450, Jr15_11440, Jr15_11450, Jr15_11460, Jr16_17280, Jr16_17290, LOC108979107, LOC108979965, LOC108984580, LOC108984911, LOC108986927, LOC108987150, LOC108987558, LOC108989711, LOC108990257, LOC108990343, LOC108990846, LOC108991055, LOC108991312, LOC108992254, LOC108993288, LOC108994161, LOC108994163, LOC108994549, LOC108996639, LOC108997346, LOC108998057, LOC108998585, LOC108998614, LOC109000496, LOC109001021, LOC109001205, LOC109001629, LOC109004509, LOC109005228, LOC109005366, LOC109006677, LOC109006819, LOC109007714, LOC109007769, LOC109008843, LOC109008846, LOC109009674, LOC109009824, LOC109009957, LOC109010131, LOC109010993, LOC109011061, LOC109011566, LOC109011571, LOC109013626, LOC109014004, LOC109014166, LOC109014968, LOC109015585, LOC109020336, LOC109020625, LOC109021576